Organism: Duganella alba. Proteins placed by automatic annotation (unreviewed entries).

Other members. Genes: efp (GJ697_23900, A0A6L5QM74)

Pathway: polypeptide chain elongation (protein biosynthesis) in Duganella alba.
